Organism: Eragrostis curvula
Source: MapMan bin assignment (PLAZA 5.0)

Component MED12 (1):
EJB05_08327

Component MED13 (1):
EJB05_46189

Component CycC (1):
EJB05_42243

MapMan bin: RNA biosynthesis > RNA polymerase II-dependent transcription > transcription co-activation > MEDIATOR complex > regulatory kinase module
Identifier: 15.3.4.4.4
Parent bin: RNA biosynthesis > RNA polymerase II-dependent transcription > transcription co-activation > MEDIATOR complex
Child terms with annotated genes: RNA biosynthesis > RNA polymerase II-dependent transcription > transcription co-activation > MEDIATOR complex > regulatory kinase module > component MED12 (1); RNA biosynthesis > RNA polymerase II-dependent transcription > transcription co-activation > MEDIATOR complex > regulatory kinase module > component MED13 (1); RNA biosynthesis > RNA polymerase II-dependent transcription > transcription co-activation > MEDIATOR complex > regulatory kinase module > component CycC (1)
